L-lysine biosynthesis via AAA pathway in Algoriphagus formosus

Class: Amino-acid biosynthesis. Proteins placed by automatic annotation (unreviewed entries).

Sub-pathway: L-lysine from L-alpha-aminoadipate (fungal route)
Step 3 of 3: saccharopine dehydrogenase (NAD(+), L-lysine-forming) (EC 1.5.1.7). Genes: E1898_11820 (A0A4R5UYN8)
  L-saccharopine + NAD(+) + H2O = L-lysine + 2-oxoglutarate + NADH + H(+) [RHEA:12440]
